Organism: Ovis aries

Ligands in cell-cell communication lists:
- DCHS1: listed by ConnectomeDB2025; inferred from the human pair; PMID 28826487

Receptor: FAT4